L-leucine degradation in Alectura lathami

Class: Amino-acid degradation. Proteins placed by automatic annotation (unreviewed entries).

Sub-pathway: (S)-3-hydroxy-3-methylglutaryl-CoA from 3-isovaleryl-CoA
Step 1 of 3: isovaleryl-CoA dehydrogenase (EC 1.3.8.4); short-chain acyl-CoA dehydrogenase (EC 1.3.8.1). Genes: Ivd (ALELAT_R08076, A0A7L0W4Q5)
  3-methylbutanoyl-CoA + oxidized [electron-transfer flavoprotein] + H(+) = 3-methylbut-2-enoyl-CoA + reduced [electron-transfer flavoprotein] [RHEA:12276]
  hexanoyl-CoA + oxidized [electron-transfer flavoprotein] + H(+) = (2E)-hexenoyl-CoA + reduced [electron-transfer flavoprotein] [RHEA:43464]
  butanoyl-CoA + oxidized [electron-transfer flavoprotein] + H(+) = (2E)-butenoyl-CoA + reduced [electron-transfer flavoprotein] [RHEA:24004]
  pentanoyl-CoA + oxidized [electron-transfer flavoprotein] + H(+) = (2E)-pentenoyl-CoA + reduced [electron-transfer flavoprotein] [RHEA:43456]
Step 2 of 3: methylcrotonoyl-CoA carboxylase (EC 6.4.1.4). Genes: Mccc2_0 (ALELAT_R02949, A0A7L0W0X7), Mccc2_1 (ALELAT_R04213, A0A7L0W2V7)
  3-methylbut-2-enoyl-CoA + hydrogencarbonate + ATP = 3-methyl-(2E)-glutaconyl-CoA + ADP + phosphate + H(+) [RHEA:13589]
